Galactose metabolism in Pseudooctadecabacter jejudonensis

Class: Carbohydrate metabolism. Proteins placed by automatic annotation (unreviewed entries).

Member: UDP-glucose 4-epimerase (EC 5.1.3.2). Genes: galE_1 (PSJ8397_01755, A0A1Y5SAZ6)
  UDP-alpha-D-glucose = UDP-alpha-D-galactose [RHEA:22168]
